MapMan bin: RNA processing > RNA surveillance > exosome complex > associated co-factor activities > SUPERKILLER (SKI) regulation complex > component SKI8/VIP3
Species: Zea mays
Database: MapMan bin assignment (PLAZA 5.0)
Identifier: 16.4.1.2.6.3
Parent bin: RNA processing > RNA surveillance > exosome complex > associated co-factor activities > SUPERKILLER (SKI) regulation complex

Genes assigned to this bin (1):
- LOC100192788 (uncharacterized LOC100192788)
